Organism: Calamus simplicifolius
Source: MapMan bin assignment (PLAZA 5.0)

Adenylate isopentenyltransferase (3):
CALSI_Maker00019762, CALSI_Maker00013455, CALSI_Maker00014823

Phosphoribohydrolase (19):
CALSI_Maker00000242, CALSI_Maker00008732, CALSI_Maker00010161, CALSI_Maker00011549, CALSI_Maker00012063, CALSI_Maker00014139, CALSI_Maker00014209, CALSI_Maker00020375, CALSI_Maker00024929, CALSI_Maker00027756, CALSI_Maker00028209, CALSI_Maker00031921, CALSI_Maker00034158, CALSI_Maker00035305, CALSI_Maker00036334, CALSI_Maker00039839, CALSI_Maker00045422, CALSI_Maker00047188, CALSI_Maker00047215

MapMan bin: Phytohormone action > cytokinin > biosynthesis
Identifier: 11.4.1
Parent bin: Phytohormone action > cytokinin
Child terms with annotated genes: Phytohormone action > cytokinin > biosynthesis > adenylate isopentenyltransferase (3); Phytohormone action > cytokinin > biosynthesis > cytokinin phosphoribohydrolase (19)
